Menaquinone biosynthesis in Thiomicrorhabdus sediminis

Class: Quinol/quinone metabolism. Proteins placed by automatic annotation (unreviewed entries).

Sub-pathway: menaquinol from 1,4-dihydroxy-2-naphthoate
Step 2 of 2: demethylmenaquinone methyltransferase (EC 2.1.1.163); 2-methoxy-6-polyprenyl-1,4-benzoquinol methylase (EC 2.1.1.201). Genes: ubiE (FE785_02155, A0A4P9K495)
  a 2-demethylmenaquinol + S-adenosyl-L-methionine = a menaquinol + S-adenosyl-L-homocysteine + H(+) [RHEA:42640]
  a 2-methoxy-6-(all-trans-polyprenyl)benzene-1,4-diol + S-adenosyl-L-methionine = a 5-methoxy-2-methyl-3-(all-trans-polyprenyl)benzene-1,4-diol + S-adenosyl-L-homocysteine + H(+) [RHEA:28286]

Not placed at a step:
Other members. Genes: FE785_06015 (A0A4P9K5C2)
